Pathway: One carbon pool by folate - Mycolicibacterium sediminis
KEGG pathway msei00670
Organism: Mycolicibacterium sediminis (Prokaryotes > Bacteria > Actinomycetota > Mycolicibacterium)
The steps and any description are KEGG's general ones. This genome's genes are matched to them by orthology.
Class: Metabolism > Metabolism of cofactors and vitamins

Betaine biosynthesis, choline => betaine (module M00555, complete in this genome)
1) Choline => Betaine aldehyde. Choline + Oxygen <=> Betaine aldehyde + Hydrogen peroxide (R01022, EC 1.1.3.17). Catalysed by choline oxidase: MSEDJ_45610.
2) Betaine aldehyde => Betaine. Betaine aldehyde + NAD+ + H2O <=> Betaine + NADH + 2 H+ (R02565, EC 1.2.1.8). Catalysed by betaine-aldehyde dehydrogenase: MSEDJ_25660, betB (MSEDJ_45630). Alternatively: Betaine aldehyde + NADP+ + H2O <=> Betaine + NADPH + 2 H+ (R02566, EC 1.2.1.8). Catalysed by betaine-aldehyde dehydrogenase: MSEDJ_25660, betB. Alternatively: Betaine aldehyde + Oxygen + H2O <=> Betaine + Hydrogen peroxide (R08211, EC 1.1.3.17). Catalysed by choline oxidase: MSEDJ_45610.

Methionine degradation (module M00035, complete in this genome)
1) L-Methionine => S-Adenosyl-L-methionine. Orthophosphate + Diphosphate + S-Adenosyl-L-methionine <=> ATP + L-Methionine + H2O (R00177, EC 2.5.1.6). Catalysed by S-adenosylmethionine synthetase: metK (MSEDJ_37580).
2) S-Adenosyl-L-methionine => S-Adenosyl-L-homocysteine. S-Adenosyl-L-methionine + DNA cytosine <=> S-Adenosyl-L-homocysteine + 5-Methylcytosine in DNA (R04858, EC 2.1.1.37). Catalysed by DNA (cytosine-5)-methyltransferase 1: MSEDJ_17560, MSEDJ_22070, ydiP (MSEDJ_22790), ydiO (MSEDJ_22800).
3) S-Adenosyl-L-homocysteine => L-Homocysteine. S-Adenosyl-L-homocysteine + H2O <=> Adenosine + L-Homocysteine (R00192, EC 3.13.2.1). Catalysed by adenosylhomocysteinase: ahcY (MSEDJ_27500).
4) L-Serine + L-Homocysteine => L-Cystathionine. L-Serine + L-Homocysteine <=> L-Cystathionine + H2O (R01290, EC 4.2.1.22). Catalysed by cystathionine beta-synthase: MSEDJ_55300.

C1-unit interconversion, prokaryotes (module M00140, partly present)
1) Tetrahydrofolate <=> 5,10-Methylenetetrahydrofolate. 5,10-Methylenetetrahydrofolate + Glycine + H2O <=> Tetrahydrofolate + L-Serine (R00945, EC 2.1.2.1). Catalysed by glycine hydroxymethyltransferase: glyA (MSEDJ_55120).
2) 5,10-Methylenetetrahydrofolate <=> 5,10-Methenyltetrahydrofolate. 5,10-Methylenetetrahydrofolate + NADP+ <=> 5,10-Methenyltetrahydrofolate + NADPH (R01220, EC 1.5.1.5). Catalysed by methylenetetrahydrofolate dehydrogenase (NADP+) / methenyltetrahydrofolate cyclohydrolase: folD (MSEDJ_25480).
3) 5,10-Methenyltetrahydrofolate <=> 10-Formyltetrahydrofolate. 5,10-Methenyltetrahydrofolate + H2O <=> 10-Formyltetrahydrofolate + H+ (R01655, EC 3.5.4.9). Catalysed by methylenetetrahydrofolate dehydrogenase (NADP+) / methenyltetrahydrofolate cyclohydrolase: folD.
4) 10-Formyltetrahydrofolate <=> Tetrahydrofolate. Reaction R00943. No gene is listed for this step.

Further reactions
  L-Cystathionine => L-Cysteine. L-Cystathionine + H2O <=> L-Cysteine + Ammonia + 2-Oxobutanoate (R01001, EC 4.4.1.1). Catalysed by cystathionine gamma-lyase: MSEDJ_33490.
  Tetrahydrofolate + N,N-Dimethylglycine => 5,10-Methylenetetrahydrofolate + Sarcosine. N,N-Dimethylglycine + Tetrahydrofolate + Oxygen <=> Sarcosine + 5,10-Methylenetetrahydrofolate + Hydrogen peroxide (R01564, EC 1.5.3.10). Catalysed by dimethylglycine oxidase: MSEDJ_08720.
  5-Methyltetrahydrofolate <=> Tetrahydrofolate. 5-Methyltetrahydrofolate + L-Homocysteine <=> Tetrahydrofolate + L-Methionine (R00946, EC 2.1.1.13). Catalysed by 5-methyltetrahydrofolate--homocysteine methyltransferase: MSEDJ_45850.
  Tetrahydrofolate <=> 5,10-Methylenetetrahydrofolate. [Protein]-S8-aminomethyldihydrolipoyllysine + Tetrahydrofolate <=> Dihydrolipoylprotein + 5,10-Methylenetetrahydrofolate + Ammonia (R04125, EC 2.1.2.10). Catalysed by glycine cleavage system T protein (aminomethyltransferase): gcvT (MSEDJ_46780).
  5,10-Methylenetetrahydrofolate <=> Dihydrofolate. dUMP + 5,10-Methylenetetrahydrofolate <=> Dihydrofolate + dTMP (R02101, EC 2.1.1.45). Catalysed by thymidylate synthase: thyA (MSEDJ_35230).
  Dihydrofolate <=> Tetrahydrofolate. Tetrahydrofolate + NAD+ <=> Dihydrofolate + NADH + H+ (R00936, EC 1.5.1.3). Catalysed by dihydrofolate reductase: folA (MSEDJ_35240).
  Dihydrofolate <=> Tetrahydrofolate. Tetrahydrofolate + NADP+ <=> Dihydrofolate + NADPH + H+ (R00939, EC 1.5.1.3). Catalysed by dihydrofolate reductase: folA.
  5,10-Methenyltetrahydrofolate => Folinic acid. Folinic acid <=> 5,10-Methenyltetrahydrofolate + H2O (R02300, EC 2.1.2.10). Catalysed by glycine cleavage system T protein (aminomethyltransferase): gcvT.
  Folinic acid => 5,10-Methenyltetrahydrofolate. ATP + Folinic acid + H+ <=> ADP + Orthophosphate + 5,10-Methenyltetrahydrofolate (R02301, EC 6.3.3.2). Catalysed by 5-formyltetrahydrofolate cyclo-ligase: MSEDJ_58120.
  5,10-Methenyltetrahydrofolate => Tetrahydrofolate. 5'-Phosphoribosylglycinamide + 5,10-Methenyltetrahydrofolate + H2O <=> 5'-Phosphoribosyl-N-formylglycinamide + Tetrahydrofolate (R04326, EC 2.1.2.2). Catalysed by phosphoribosylglycinamide formyltransferase 1: purN (MSEDJ_58350).
  10-Formyltetrahydrofolate => Tetrahydrofolate. 10-Formyltetrahydrofolate + H2O <=> Formate + Tetrahydrofolate (R00944, EC 3.5.1.10). Catalysed by formyltetrahydrofolate deformylase: purU (MSEDJ_54170).
  10-Formyltetrahydrofolate <=> Tetrahydrofolate. 10-Formyltetrahydrofolate + 5'-Phosphoribosylglycinamide <=> Tetrahydrofolate + 5'-Phosphoribosyl-N-formylglycinamide (R04325, EC 2.1.2.2). Catalysed by phosphoribosylglycinamide formyltransferase 1: purN.
  10-Formyltetrahydrofolate <=> Tetrahydrofolate. 10-Formyltetrahydrofolate + 1-(5'-Phosphoribosyl)-5-amino-4-imidazolecarboxamide <=> Tetrahydrofolate + 1-(5'-Phosphoribosyl)-5-formamido-4-imidazolecarboxamide (R04560, EC 2.1.2.3). Catalysed by phosphoribosylaminoimidazolecarboxamide formyltransferase / IMP cyclohydrolase: purH (MSEDJ_58340).
  Folate => Tetrahydrofolate. Tetrahydrofolate + 2 NAD+ <=> Folate + 2 NADH + 2 H+ (R00937, EC 1.5.1.3). Catalysed by dihydrofolate reductase: folA.
  Folate => Tetrahydrofolate. Tetrahydrofolate + 2 NADP+ <=> Folate + 2 NADPH + 2 H+ (R00940, EC 1.5.1.3). Catalysed by dihydrofolate reductase: folA.
  Folate <=> Dihydrofolate. Dihydrofolate + NAD+ <=> Folate + NADH + H+ (R02235, EC 1.5.1.3). Catalysed by dihydrofolate reductase: folA.
  Folate <=> Dihydrofolate. Dihydrofolate + NADP+ <=> Folate + NADPH + H+ (R02236, EC 1.5.1.3). Catalysed by dihydrofolate reductase: folA.

Other genes on the map
  gcvP (MSEDJ_41840): glycine dehydrogenase (decarboxylating) [K00281; EC 1.4.4.2]
  lpdA (MSEDJ_19840): dihydrolipoyl dehydrogenase [K00382; EC 1.8.1.4]
  gcvH (MSEDJ_41790): glycine cleavage system H protein [K02437]

Modules complete in this genome
  Tetrahydrofolate biosynthesis, GTP => THF (M00126)
  Methionine degradation (M00035)
  Cysteine biosynthesis, homocysteine + serine => cysteine (M00338)
  Betaine biosynthesis, choline => betaine (M00555)
  Glycine cleavage system (M00621)
